# Chromatin organisation > nucleosome remodeling > ETL1 chromatin remodeling complex > ATPase component Etl1

Organism: Beta vulgaris subsp. vulgaris
Source: MapMan bin assignment (MapMan store resource 534)

Genes assigned to this bin (1):
- bv6_131620_ccig

Identifier: 12.4.6.1
Parent bin: Chromatin organisation > nucleosome remodeling > ETL1 chromatin remodeling complex
